L-proline degradation into L-glutamate in Desertihabitans brevis

Class: Amino-acid degradation. Proteins placed by automatic annotation (unreviewed entries).

Sub-pathway: L-glutamate from L-proline
Step 1 of 2: proline dehydrogenase (EC 1.5.5.2). Genes: DT076_12595 (A0A367YTM3)
  L-proline + a quinone = (S)-1-pyrroline-5-carboxylate + a quinol + H(+) [RHEA:23784]
Step 2 of 2: L-glutamate gamma-semialdehyde dehydrogenase (EC 1.2.1.88). Genes: pruA (DT076_00070, A0A367YYZ8)
  L-glutamate 5-semialdehyde + NAD(+) + H2O = L-glutamate + NADH + 2 H(+) [RHEA:30235]
